Thymidylate biosynthesis in Cyclobacterium marinum DSM 745

Genome GCF_000222485.1 (Bacteroidota); 2 of 7 orthologous groups present.

- Dut, dUTP pyrophosphatase (dUTPase) (COG0756; EC 3.6.1.23): CYCMA_RS02220 (WP_014018525.1, 143 aa)
  dUTP + H2O = dUMP + diphosphate + H(+)
- ThyA, Thymidylate synthase (COG0207; EC 2.1.1.45): CYCMA_RS24275 (WP_014022879.1, 264 aa), CYCMA_RS25230 (WP_014018348.1, 331 aa)
  dUMP + (6R)-5,10-methylene-5,6,7,8-tetrahydrofolate = 7,8-dihydrofolate + dTMP
Not found in this genome: NrdD (COG1328), Dcd (COG0717), Dut2 (COG4508), ThyX (COG1351), Tmk (COG0125)
